Glyoxylate and dicarboxylate metabolism - Shewanella violacea
KEGG pathway svo00630
Organism: Shewanella violacea (Prokaryotes > Bacteria > other Gammaproteobacteria > Shewanella)
Derived from the reference map by orthology, which does not show that the pathway is active here.
Class: Metabolism > Carbohydrate metabolism

Glyoxylate cycle (module M00012, complete in this genome):
(1) Acetyl-CoA + Oxaloacetate <=> Citrate. Citrate + CoA <=> Acetyl-CoA + H2O + Oxaloacetate (R00351, EC 2.3.3.1, 2.3.3.5). Catalysed by citrate synthase: gltA (SVI_2741); 2-methylcitrate synthase: prpC (SVI_3080).
(2) Citrate <=> cis-Aconitate. Citrate <=> cis-Aconitate + H2O (R01325, EC 4.2.1.3). Catalysed by aconitate hydratase 2 / 2-methylisocitrate dehydratase: acnB (SVI_0271).
(3) cis-Aconitate <=> Isocitrate. Isocitrate <=> cis-Aconitate + H2O (R01900, EC 4.2.1.3). Catalysed by aconitate hydratase 2 / 2-methylisocitrate dehydratase: acnB.
(4) Isocitrate => Glyoxylate. Isocitrate <=> Succinate + Glyoxylate (R00479, EC 4.1.3.1). Catalysed by isocitrate/methylisocitrate lyase: aceA (SVI_2021).
(5) Acetyl-CoA + Glyoxylate <=> (S)-Malate. (S)-Malate + CoA <=> Acetyl-CoA + H2O + Glyoxylate (R00472, EC 2.3.3.9). Catalysed by malate synthase: glcB (SVI_2023).
(6) (S)-Malate <=> Oxaloacetate. (S)-Malate + NAD+ <=> Oxaloacetate + NADH + H+ (R00342, EC 1.1.1.37). Catalysed by malate dehydrogenase: mdh (SVI_0784).

Photorespiration (module M00532, partly present):
(1) D-Ribulose 1,5-bisphosphate => 2-Phosphoglycolate + 3-Phospho-D-glycerate. Reaction R03140. No gene is listed for this step.
(2) 2-Phosphoglycolate => Glycolate. 2-Phosphoglycolate + H2O <=> Glycolate + Orthophosphate (R01334, EC 3.1.3.18). Catalysed by phosphoglycolate phosphatase: SVI_2553, gph (SVI_4000).
(3) Glycolate + Oxygen <=> Glyoxylate + Hydrogen peroxide. Reaction R00475. No gene is listed for this step.
(4) Hydrogen peroxide => Oxygen. 2 Hydrogen peroxide <=> Oxygen + 2 H2O (R00009, EC 1.11.1.6). Catalysed by catalase: katB (SVI_3659).
(5) From the product of step 3: Glyoxylate + L-Glutamate => 2-Oxoglutarate + Glycine. Glycine + 2-Oxoglutarate <=> Glyoxylate + L-Glutamate (R00372, EC 2.6.1.44). Catalysed by alanine-glyoxylate transaminase / serine-glyoxylate transaminase / serine-pyruvate transaminase: SVI_3863.
Alternative to step 5: Glyoxylate => Glycine. L-Alanine + Glyoxylate <=> Pyruvate + Glycine (R00369, EC 2.6.1.44). Catalysed by alanine-glyoxylate transaminase / serine-glyoxylate transaminase / serine-pyruvate transaminase: SVI_3863.
(6) Glycine => L-Serine. 5,10-Methylenetetrahydrofolate + Glycine + H2O <=> Tetrahydrofolate + L-Serine (R00945, EC 2.1.2.1). Catalysed by glycine hydroxymethyltransferase: glyA (SVI_3200).
(7) L-Serine + Glyoxylate <=> Hydroxypyruvate + Glycine (R00588, EC 2.6.1.45). Catalysed by alanine-glyoxylate transaminase / serine-glyoxylate transaminase / serine-pyruvate transaminase: SVI_3863.
(8) Hydroxypyruvate => D-Glycerate. D-Glycerate + NAD+ <=> Hydroxypyruvate + NADH + H+ (R01388, EC 1.1.1.29). Catalysed by glycerate dehydrogenase: hprA (SVI_0804).
(9) D-Glycerate => 3-Phospho-D-glycerate. Reaction R01514. No gene is listed for this step.
(10) From the product of step 7: Glycine => Ammonia. Glycine + Tetrahydrofolate + NAD+ <=> 5,10-Methylenetetrahydrofolate + Ammonia + CO2 + NADH + H+ (R01221, EC 1.4.1.27). Catalysed by glycine cleavage system P protein (glycine dehydrogenase): gcvP (SVI_3530); dihydrolipoyl dehydrogenase: lpdA (SVI_0266); glycine cleavage system T protein (aminomethyltransferase): gcvT (SVI_3532); glycine cleavage system H protein: gcvH (SVI_3531).

Further reactions:
Acetyl-CoA => Acetoacetyl-CoA. 2 Acetyl-CoA <=> CoA + Acetoacetyl-CoA (R00238, EC 2.3.1.9). Catalysed by acetyl-CoA C-acetyltransferase: atoB (SVI_3103).
Glycolate <=> Glyoxylate. Glycolate + NAD+ <=> Glyoxylate + NADH + H+ (R00717, EC 1.1.1.29). Catalysed by glycerate dehydrogenase: hprA.
L-Glutamate => L-Glutamine. ATP + L-Glutamate + Ammonia <=> ADP + Orthophosphate + L-Glutamine (R00253, EC 6.3.1.2). Catalysed by glutamine synthetase: glnA (SVI_4119).
D-Glycerate => 2-Phospho-D-glycerate. D-Glycerate + ATP <=> 2-Phospho-D-glycerate + ADP (R08572, EC 2.7.1.165). Catalysed by glycerate 2-kinase: glxK (SVI_3020).
Acetate => Acetyl-CoA. ATP + Acetate + CoA <=> AMP + Diphosphate + Acetyl-CoA (R00235, EC 6.2.1.1). Catalysed by acetyl-CoA synthetase: acsA (SVI_1798).
4-Hydroxy-2-oxoglutarate <=> Pyruvate + Glyoxylate (R00470, EC 4.1.3.42). Catalysed by 2-dehydro-3-deoxyphosphogluconate aldolase / (4S)-4-hydroxy-2-oxoglutarate aldolase: eda (SVI_2314).
N-Formylderivatives => Formate. 10-Formyltetrahydrofolate + H2O <=> Formate + Tetrahydrofolate (R00944, EC 3.5.1.10). Catalysed by formyltetrahydrofolate deformylase: purU (SVI_1226).

Modules complete in this genome:
Glyoxylate cycle (M00012)
Glycine cleavage system (M00621)
